AGORA2 Vibrio parahaemolyticus PCV08 7: Histidine metabolism
Organism: Vibrio parahaemolyticus PCV08 7
18 reactions and 27 genes.

1. ATP phosphoribosyltransferase, EC 2.4.2.17
   ATP + 5-Phospho-alpha-D-ribose 1-diphosphate => Diphosphate + 1-(5-Phosphoribosyl)-ATP  (cytosol)
   Genes: 1276919.3.3468_1.peg

2. phosphoribosyl-ATP pyrophosphatase, EC 3.6.1.31
   H2O + 1-(5-Phosphoribosyl)-ATP => H+ + Diphosphate + 1-(5-Phosphoribosyl)-AMP  (cytosol)
   Genes: 1276919.3.3475_5_4.peg

3. phosphoribosyl-AMP cyclohydrolase, EC 3.5.4.19
   H2O + 1-(5-Phosphoribosyl)-AMP => 1-(5-Phosphoribosyl)-5-[(5-phosphoribosylamino)methylideneamino]imidazole-4-carboxamide  (cytosol)
   Genes: 1276919.3.3475_5_4.peg

4. 1-(5-phosphoribosyl)-5-[(5-phosphoribosylamino)methylideneamino)imidazole-4-carboxamide isomerase, EC 5.3.1.16
   1-(5-Phosphoribosyl)-5-[(5-phosphoribosylamino)methylideneamino]imidazole-4-carboxamide <=> 5-[(5-phospho-1-deoxyribulos-1-ylamino)methylideneamino]-1-(5-phosphoribosyl)imidazole-4-carboxamide  (cytosol)
   Genes: 1276919.3.3473_6.peg

5. Imidazole-glycerol-3-phosphate synthase, EC 2.4.2.-
   L-glutamine + 5-[(5-phospho-1-deoxyribulos-1-ylamino)methylideneamino]-1-(5-phosphoribosyl)imidazole-4-carboxamide => 5-Amino-1-(5-Phospho-D-ribosyl)imidazole-4-carboxamide + D-erythro-1-(Imidazol-4-yl)glycerol 3-phosphate + L-glutamate + H+  (cytosol)
   Genes: 1276919.3.3472_7.peg

6. imidazoleglycerol-phosphate dehydratase, EC 4.2.1.19
   D-erythro-1-(Imidazol-4-yl)glycerol 3-phosphate => H2O + 3-(Imidazol-4-yl)-2-oxopropyl phosphate  (cytosol)
   Genes: 1276919.3.3471_11_8.peg

7. Histidinol-phosphate aminotransferase (EC 2.6.1.9)
   2-Oxoglutarate + L-Histidinol phosphate <=> L-glutamate + 3-(Imidazol-4-yl)-2-oxopropyl phosphate  (cytosol)
   Genes: 1276919.3.3470_9.peg

8. histidinol-phosphatase, EC 3.1.3.15
   H2O + L-Histidinol phosphate => L-Histidinol + phosphate  (cytosol)
   Genes: 1276919.3.3471_11_8.peg

9. histidinol dehydrogenase, EC 1.1.1.23
   H2O + L-Histidinol + 2 NAD+ => 3 H+ + L-histidine + 2 NADH  (cytosol)
   Genes: 1276919.3.3469_15.peg

10. Histidase, EC 4.3.1.3
   L-histidine => Ammonium + Urocanate  (cytosol)
   Genes: WP_005462642.1 or VPPCV08_RS0105840 or WP_023584151.1

11. Urocanase, EC 4.2.1.49
   H2O + Urocanate => 4-Imidazolone-5-propanoate  (cytosol)
   Genes: WP_023584306.1 or VPPCV08_RS0105835

12. Imidazolonepropionase, EC 3.5.2.7
   4-Imidazolone-5-propanoate + H2O => N-Formimidoyl-L-glutamate + H+  (cytosol)
   Genes: (VPPCV08_RS0105825 or WP_023584304.1) or WP_005482584.1

13. formimidoylglutamase, EC 3.5.3.8
   N-Formimidoyl-L-glutamate + H2O + H+ => Formamide + L-glutamate  (cytosol)
   Genes: VPPCV08_RS0105830 or VPPCV08_RS0122345

14. Histidine Decarboxylase, EC 4.1.1.22, 4.1.1.28
   H+ + L-histidine => CO2 + Histamine  (cytosol)
   Genes: VPPCV08_RS0118950 or WP_023585579.1

15. L-histidinol:NAD+ oxidoreductase
   L-Histidinol + NAD+ <=> H+ + L-Histidinal + NADH  (cytosol)
   Genes: (VPPCV08_RS0117430 or WP_023585439.1) or (VPPCV08_RS0117430 or WP_023585439.1)

16. L-histidinal:NAD+ oxidoreductase
   H2O + L-Histidinal + NAD+ => 2 H+ + L-histidine + NADH  (cytosol)
   Genes: (VPPCV08_RS0117430 or WP_023585439.1) or (VPPCV08_RS0117430 or WP_023585439.1)

17. Imidazole Acetaldeyde Dehydrogenase, EC 1.2.1.3
   H2O + imidazole-4-acetaldehyde + NAD+ => 2 H+ + imidazol-4-ylacetate + NADH  (cytosol)
   Genes: WP_023584277.1 or WP_005464448.1 or VPPCV08_RS0105010 or WP_023584248.1 or VPPCV08_RS0111450

18. N-Formyl-L-aspartate amidohydrolase
   H2O + N-Formyl-L-aspartate <=> L-aspartate + Formate  (cytosol)
   Genes: VPPCV08_RS0102090

Genes: 1276919.3.3468_1.peg, VPPCV08_RS0105830, VPPCV08_RS0122345, WP_005462642.1, VPPCV08_RS0105840, WP_023584151.1, VPPCV08_RS0118950, WP_023585579.1, 1276919.3.3469_15.peg, VPPCV08_RS0117430, WP_023585439.1, 1276919.3.3471_11_8.peg, 1276919.3.3470_9.peg, 1276919.3.3472_7.peg, WP_023584277.1, WP_005464448.1, VPPCV08_RS0105010, WP_023584248.1, VPPCV08_RS0111450, VPPCV08_RS0105825, WP_023584304.1, WP_005482584.1, VPPCV08_RS0102090, 1276919.3.3475_5_4.peg, 1276919.3.3473_6.peg, WP_023584306.1, VPPCV08_RS0105835